# Grb10
Organism: Rattus norvegicus (translated from human by orthology)
Identifier: P0CE43
Protein name: Growth factor receptor-bound protein 10

Regulation collected from pathway and interaction resources:
Phosphorylation at Ser479 by Mtor [PhosphoSite, Sparser; PMID 21659605]
Phosphorylation at Ser481 by Mapk1 [HPRD, KEA, PhosphoNetworks, PhosphoSite, SIGNOR, phosphoELM; PMID 15952796, 18669648, 20068231]; Mtor [HPRD, PhosphoSite, dbPTM, phosphoELM; PMID 15952796, 21659604]; Mapk3 [HPRD, KEA, PhosphoNetworks, PhosphoSite, SIGNOR, phosphoELM; PMID 15952796]; Mapk1 [SIGNOR; PMID 15952796]